Organism: Austrofundulus limnaeus. Proteins placed by automatic annotation (unreviewed entries).

Member: phosphatidylinositol N-acetylglucosaminyltransferase (EC 2.4.1.198). Genes: piga (A0A2I4BZ55)
  a 1,2-diacyl-sn-glycero-3-phospho-(1D-myo-inositol) + UDP-N-acetyl-alpha-D-glucosamine = a 6-(N-acetyl-alpha-D-glucosaminyl)-1-(1,2-diacyl-sn-glycero-3-phospho)-1D-myo-inositol + UDP + H(+) [RHEA:14789]
Other members. Genes: pigx (A0A2I4AIZ3), pigh (A0A2I4AK68), pigo (A0A2I4AR28), pigs (A0A2I4AT30), pigf (A0A2I4B3U2), pigp (A0A2I4B7M2), pign (A0A2I4B7Y0), pigg (A0A2I4BDP3), pigk (A0A2I4BL59), pigv (A0A2I4C004), pigw (A0A2I4C528), pigl (A0A2I4C536), pigm (A0A2I4CZY0), pigu (A0A2I4D2D0), pigc (A0A2I4DD59)

Pathway: glycosylphosphatidylinositol-anchor biosynthesis (glycolipid biosynthesis) in Austrofundulus limnaeus.
